Carnitine biosynthesis in Manacus vitellinus

Class: Amine and polyamine biosynthesis. Proteins placed by automatic annotation (unreviewed entries).

Member: trimethyllysine dioxygenase (EC 1.14.11.8). Genes: N305_12426 (A0A093PNI0)
  N(6),N(6),N(6)-trimethyl-L-lysine + 2-oxoglutarate + O2 = (3S)-3-hydroxy-N(6),N(6),N(6)-trimethyl-L-lysine + succinate + CO2 [RHEA:14181]
Member: gamma-butyrobetaine dioxygenase (EC 1.14.11.1). Genes: N305_04406 (A0A093QTF4)
  4-(trimethylamino)butanoate + 2-oxoglutarate + O2 = carnitine + succinate + CO2 [RHEA:24028]
